# Cyanoamino acid metabolism - Staphylococcus saccharolyticus
KEGG pathway ssac00460
Organism: Staphylococcus saccharolyticus (Prokaryotes > Bacteria > Bacilli > Staphylococcus)
Derived from the reference map by orthology, which does not show that the pathway is active here.
Class: Metabolism > Metabolism of other amino acids

[Reactions]
- 3-Cyano-L-alanine => gamma-Glutamyl-beta-cyanoalanine. 3-Cyano-L-alanine + L-Glutamate <=> gamma-Glutamyl-beta-cyanoalanine + H2O (R03970, EC 2.3.2.2). Catalysed by gamma-glutamyltranspeptidase / glutathione hydrolase: I6I31_02435.
- 3-Aminopropiononitrile => gamma-Glutamyl-beta-aminopropiononitrile. 3-Aminopropiononitrile + L-Glutamate <=> gamma-Glutamyl-beta-aminopropiononitrile + H2O (R03971, EC 2.3.2.2). Catalysed by gamma-glutamyltranspeptidase / glutathione hydrolase: I6I31_02435.
- Glycine <=> L-Serine. 5,10-Methylenetetrahydrofolate + Glycine + H2O <=> Tetrahydrofolate + L-Serine (R00945, EC 2.1.2.1). Catalysed by glycine hydroxymethyltransferase: I6I31_00600.
